Organism: Oryza sativa Japonica Group
Source: MapMan bin assignment (MapMan store resource 541)

Genes assigned to this bin (5):
- LOC4332869 (villin-2-like)
- LOC4336902 (villin-4-like)
- LOC4341731 (villin-3-like)
- LOC4345036 (villin-5-like)
- LOC4337837 (villin-1-like)

MapMan bin: Cytoskeleton organisation > microfilament network > actin polymerisation > villin actin-crosslinking factor
Identifier: 20.2.2.5
Parent bin: Cytoskeleton organisation > microfilament network > actin polymerisation
